PpGpp biosynthesis in Vibrio qinghaiensis

Class: Purine metabolism. Proteins placed by automatic annotation (unreviewed entries).

Sub-pathway: ppGpp from GDP
Step 1 of 1: guanosine-3',5'-bis(diphosphate) 3'-diphosphatase (EC 3.1.7.2). Genes: CCZ37_00500 (A0A223MUH8)
  guanosine 3',5'-bis(diphosphate) + H2O = GDP + diphosphate + H(+) [RHEA:14253]

Sub-pathway: ppGpp from GTP
Step 2 of 2: guanosine-5'-triphosphate,3'-diphosphate diphosphatase (EC 3.6.1.40). Genes: gppA (CCZ37_00520, A0A223MUN0)
  guanosine 3'-diphosphate 5'-triphosphate + H2O = guanosine 3',5'-bis(diphosphate) + phosphate + H(+) [RHEA:13073]
